Organism: Pitta sordida. Proteins placed by automatic annotation (unreviewed entries).

Sub-pathway: isopentenyl diphosphate from (R)-mevalonate
Step 1 of 3: mevalonate kinase (EC 2.7.1.36). Genes: Mvk (PITSOR_R09249, A0A851F2W3)
  (R)-mevalonate + ATP = (R)-5-phosphomevalonate + ADP + H(+) [RHEA:17065]

Not placed at a step:
Other members. Genes: Pmvk (PITSOR_R00634, A0A851FA69)

Pathway: isopentenyl diphosphate biosynthesis via mevalonate pathway (isoprenoid biosynthesis) in Pitta sordida.
